Pathway: Folate transport and metabolism - Panthera tigris altaica (Amur tiger)
KEGG pathway ptg04981
Organism: Panthera tigris altaica (Amur tiger) (Eukaryotes > Animals > Mammals > Carnivora)
Derived from the reference map by orthology, which does not show that the pathway is active here.
Class: Organismal Systems > Digestive system

Genes:
  DHFR (102951363): dihydrofolate reductase [K00287; EC 1.5.1.3]
  MTHFD1 (102971656): methylenetetrahydrofolate dehydrogenase, cyclohydrolase and formyltetrahydrofolate synthetase 1 [K00288; EC 1.5.1.5, 3.5.4.9, 6.3.4.3]
  BHMT (102955687): betaine--homocysteine S-methyltransferase 1 [K00544; EC 2.1.1.5]
  BHMT2 (102963087): S-methylmethionine--homocysteine S-methyltransferase BHMT2 [K00547; EC 2.1.1.10]
  MTR (102962446): 5-methyltetrahydrofolate-homocysteine methyltransferase [K00548; EC 2.1.1.13]
  TYMS (102961631): thymidylate synthetase [K00560; EC 2.1.1.45]
  SHMT2 (102950765): serine hydroxymethyltransferase 2 [K00600; EC 2.1.2.1]
  SHMT1 (102955890): serine hydroxymethyltransferase 1 [K00600; EC 2.1.2.1]
  FPGS (102953172): folylpolyglutamate synthase [K01930; EC 6.3.2.17]
  MTHFS (102969437): 5-formyltetrahydrofolate cyclo-ligase [K01934; EC 6.3.3.2]
  SLCO1B3 (102970165): solute carrier organic anion transporter family, member 1B [K05043]
  ABCC1 (102968778): ATP binding cassette subfamily C member 1 [K05665; EC 7.6.2.3]
  ABCC2 (102955313): ATP-binding cassette, subfamily C (CFTR/MRP), member 2 [K05666]
  ABCC3 (102969578): ATP-binding cassette, subfamily C (CFTR/MRP), member 3 [K05667]
  ABCC5 (102968447): ATP-binding cassette, subfamily C (CFTR/MRP), member 5 [K05668]
  ABCC4 (102966052): ATP-binding cassette, subfamily C (CFTR/MRP), member 4 [K05673]
  ABCG2 (102951442): ATP-binding cassette, subfamily G (WHITE), member 2 [K05681]
  SLC22A6 (102964565): MFS transporter, OCT family, solute carrier family 22 (organic anion transporter), member 6 [K08203]
  SLC22A8 (102964279): MFS transporter, OCT family, solute carrier family 22 (organic anion transporter), member 8 [K08205]
  102968953: folate receptor [K13649]
  FOLR1 (102969559): folate receptor [K13649]
  FOLR2 (102969841): folate receptor [K13649]
  SLCO2B1 (102952241): solute carrier organic anion transporter family, member 2B [K14352]
  FOLH1B (102957765): folate hydrolase 1B [K14592; EC 3.4.17.21]
  SLC46A1 (102952124): solute carrier family 46 member 1 [K14613]
  MTHFR (102969340): methylenetetrahydrofolate reductase [K25004; EC 1.5.1.53]
